MapMan bin: Photosynthesis > photophosphorylation > photosystem II > PS-II complex > component PsbR
Species: Glycine max
Database: MapMan bin assignment (PLAZA 5.0)
Identifier: 1.1.1.2.8
Parent bin: Photosynthesis > photophosphorylation > photosystem II > PS-II complex

Genes assigned to this bin (2):
- LOC100499745 (uncharacterized LOC100499745)
- LOC100305752 (photosystem II subunit R-like)
